# Base excision repair - Legionella clemsonensis
KEGG pathway lcd03410
Organism: Legionella clemsonensis (Prokaryotes > Bacteria > other Gammaproteobacteria > Legionella)
Genes are placed on KEGG's reference pathway by orthology. The organism may not use every step.
Class: Genetic Information Processing > Replication and repair

## Genes
* nth (clem_14250): Endonuclease III [K10773; EC 3.2.2.-, 4.2.99.18]
* clem_07620: uracil-DNA glycosylase [K03648; EC 3.2.2.27]
* mutY (clem_05045): A/G-specific adenine glycosylase [K03575; EC 3.2.2.31]
* clem_05320: 3-methyladenine DNA glycosylase [K03652; EC 3.2.2.21]
* mutM (clem_01795): Formamidopyrimidine-DNA glycosylase [K10563; EC 3.2.2.23, 4.2.99.18]
* tag (clem_14755): DNA-3-methyladenine glycosylase 1 [K01246; EC 3.2.2.20]
* clem_05815: Uracil DNA glycosylase superfamily protein [K21929; EC 3.2.2.27]
* exoA (clem_02220): Exodeoxyribonuclease [K01142; EC 3.1.11.2]
* xthA (clem_02225): Exodeoxyribonuclease III [K01142; EC 3.1.11.2]
* polA (clem_14125): DNA polymerase I [K02335; EC 2.7.7.7]
* recJ (clem_06725): Single-stranded-DNA-specific exonuclease RecJ [K07462; EC 3.1.-.-]
* ligA_1 (clem_08965): DNA ligase [K01972; EC 6.5.1.2]
